# Amino acid metabolism > biosynthesis > glutamate family > histidine

Organism: Vaccinium macrocarpon
Source: MapMan bin assignment (PLAZA 5.0)

Amino acid metabolism > biosynthesis > glutamate family > histidine > ribose-phosphate diphosphokinase (2):
vmacro01129, vmacro12463

Amino acid metabolism > biosynthesis > glutamate family > histidine > ATP phosphoribosyl transferase (1):
- vmacro01725

Amino acid metabolism > biosynthesis > glutamate family > histidine > bifunctional phosphoribosyl-ATP diphosphatase and phosphoribosyl-AMP cyclohydrolase (2):
vmacro12996 vmacro18393

Amino acid metabolism > biosynthesis > glutamate family > histidine > phosphoribosyl-formimino-AICAR-phosphate isomerase (3):
- vmacro04351
- vmacro21413
- vmacro04352

Amino acid metabolism > biosynthesis > glutamate family > histidine > imidazoleglycerol-phosphate synthase (1):
vmacro02220

Amino acid metabolism > biosynthesis > glutamate family > histidine > histidinol-phosphate phosphatase (2):
vmacro02078, vmacro17459

Amino acid metabolism > biosynthesis > glutamate family > histidine > histidinol dehydrogenase (2):
vmacro13807, vmacro23219

Identifier: 4.1.1.2
Parent bin: Amino acid metabolism > biosynthesis > glutamate family
Child terms with annotated genes: Amino acid metabolism > biosynthesis > glutamate family > histidine > ribose-phosphate diphosphokinase (2); Amino acid metabolism > biosynthesis > glutamate family > histidine > ATP phosphoribosyl transferase (1); Amino acid metabolism > biosynthesis > glutamate family > histidine > bifunctional phosphoribosyl-ATP diphosphatase and phosphoribosyl-AMP cyclohydrolase (2); Amino acid metabolism > biosynthesis > glutamate family > histidine > phosphoribosyl-formimino-AICAR-phosphate isomerase (3); Amino acid metabolism > biosynthesis > glutamate family > histidine > imidazoleglycerol-phosphate synthase (1); Amino acid metabolism > biosynthesis > glutamate family > histidine > histidinol-phosphate phosphatase (2); Amino acid metabolism > biosynthesis > glutamate family > histidine > histidinol dehydrogenase (2)
